7-cyano-7-deazaguanine biosynthesis in Flavobacterium dankookense

Class: Purine metabolism. Proteins placed by automatic annotation (unreviewed entries).

Member: 6-carboxytetrahydropterin synthase (EC 4.1.2.50). Genes: BC748_1494 (A0A4R6QAN7), BC748_1280 (A0A4R6QDM5)
  7,8-dihydroneopterin 3'-triphosphate + H2O = 6-carboxy-5,6,7,8-tetrahydropterin + triphosphate + acetaldehyde + 2 H(+) [RHEA:27966]
Member: 7-carboxy-7-deazaguanine synthase (EC 4.3.99.3). Genes: queE (BC748_1794, A0A4R6QA17)
  6-carboxy-5,6,7,8-tetrahydropterin + H(+) = 7-carboxy-7-carbaguanine + NH4(+) [RHEA:27974]
